# Vesicle trafficking > endocytic trafficking

Organism: Beta vulgaris
Source: MapMan bin assignment (PLAZA 5.0)

Vesicle trafficking > endocytic trafficking > ESCRT-mediated sorting (34):
EL10Ac6g13353, EL10Ac9g22007, EL10Ac9g21172, EL10Ac7g16703, EL10Ac9g22917, EL10Ac7g16339, EL10Ac7g15771, EL10Ac2g04611, EL10Ac4g07848, EL10Ac1g01824, EL10Ac6g14442, EL10Ac8g18502, EL10Ac6g14390, EL10Ac9g21653, EL10Ac1g00867, EL10Ac4g08721, EL10Ac5g11714, EL10Ac2g02708, EL10Ac4g07689, EL10Ac4g08774, EL10Ac7g15804, EL10Ac2g04586, EL10Ac6g15518, EL10Ac9g21138, EL10Ac5g11997,
EL10Ac8g20617, EL10Ac8g19129, EL10Ac2g03190, EL10Ac8g19255, EL10Ac8g20044, EL10As10g23959, EL10Ac9g22652, EL10Ac1g02154, EL10Ac4g08709

Vesicle trafficking > endocytic trafficking > Retromer-mediated protein recycling (11):
EL10Ac8g19266, EL10Ac6g15354, EL10Ac1g02159, EL10Ac6g15520, EL10Ac7g15922, EL10Ac7g16880, EL10Ac4g07782, EL10Ac2g03070, EL10Ac2g04409, EL10Ac7g15863, EL10Ac2g04906

Vesicle trafficking > endocytic trafficking > ubiquitylated cargo adaptation (11):
EL10Ac1g01403, EL10Ac2g02968, EL10Ac2g04055, EL10Ac3g04923, EL10Ac3g05070, EL10Ac4g09588, EL10Ac5g11464, EL10Ac6g13678, EL10Ac6g14256, EL10Ac7g17035, EL10As5g23473

Vesicle trafficking > endocytic trafficking > endocytic recycling (3):
EL10Ac4g07696, EL10Ac4g07704, EL10Ac8g20157

Vesicle trafficking > endocytic trafficking > clathrin-independent machinery (2):
EL10Ac2g04160, EL10Ac9g21852

Identifier: 22.4
Parent bin: Vesicle trafficking
Child terms with annotated genes: Vesicle trafficking > endocytic trafficking > ESCRT-mediated sorting (34); Vesicle trafficking > endocytic trafficking > Retromer-mediated protein recycling (11); Vesicle trafficking > endocytic trafficking > ubiquitylated cargo adaptation (11); Vesicle trafficking > endocytic trafficking > endocytic recycling (3); Vesicle trafficking > endocytic trafficking > clathrin-independent machinery (2)
